FAD biosynthesis in Polyangium fumosum

Class: Cofactor biosynthesis. Proteins placed by automatic annotation (unreviewed entries).

Sub-pathway: FAD from FMN
Step 1 of 1: FAD synthase (EC 2.7.7.2); riboflavin kinase (EC 2.7.1.26). Genes: E8A74_14100 (A0A4V5PN22)
  FMN + ATP + H(+) = FAD + diphosphate [RHEA:17237]
  riboflavin + ATP = FMN + ADP + H(+) [RHEA:14357]
